Pathway: Nitrogen metabolism - Vibrio qinghaiensis
KEGG pathway vqi00910
Organism: Vibrio qinghaiensis (Prokaryotes > Bacteria > other Gammaproteobacteria > Vibrio)
Derived from the reference map by orthology, which does not show that the pathway is active here.
Class: Metabolism > Energy metabolism

The biological process of the nitrogen cycle is a complex interplay among different microorganisms catalyzing different reactions, where nitrogen is found in various oxidation states ranging from +5 in nitrate to -3 in ammonia. The core nitrogen cycle involves four reduction pathways and two oxidation pathways. Nitrogen fixation is the process of reducing atmospheric molecular nitrogen to ammonia, a biologically useful reduced form incorporated into amino acids and other vital compounds. The ability of fixing atmospheric nitrogen by the nitrogenase enzyme complex is present in restricted prokaryotes (diazotrophs). The other reduction pathways are assimilatory nitrate reduction and dissimilatory nitrate reduction both for conversion to ammonia, and denitrification. Denitrification is a respiration in which nitrate or nitrite is reduced as a terminal electron acceptor under low oxygen or anoxic conditions, producing gaseous nitrogen compounds (N2, NO and N2O) to the atmosphere. The two oxidation pathways are nitrification and anaerobic ammonium oxidation (anammox). Nitrification is the oxidation of ammonia (NH3) with oxygen into nitrite followed by the oxidation of nitrite into nitrate. The first step is performed by ammonia-oxidizing microorganisms (e.g., Nitrosomonas and Nitrosococcus) and the second step by nitrite-oxidizing microorganisms (e.g., Nitrobacter). Anammox is a biochemical process of oxidizing ammonium (NH4+) into dinitrogen gas (N2) using nitrite as an electron acceptor. It occurs in the anammoxosome, a membrane bound compartment inside the cytoplasm, of anammox bacteria (e.g., Planctomycetes).

Dissimilatory nitrate reduction, nitrate => ammonia (module M00530, complete in this genome):
Step 1: Nitrate => Nitrite. Nitrite + Acceptor + H2O <=> Nitrate + Reduced acceptor (R00798, EC 1.7.99.-). Catalysed by nitrate reductase (cytochrome): napA (CCZ37_17585); nitrate reductase (cytochrome), electron transfer subunit: CCZ37_17590. Alternatively: 2 Ferrocytochrome + Nitrate <=> 2 Ferricytochrome + Nitrite + H2O (R03071, EC 1.9.6.1). Catalysed by nitrate reductase (cytochrome): napA.
Step 2: Nitrite => Ammonia. Ammonia + 3 NAD+ + 2 H2O <=> Nitrite + 3 NADH + 3 H+ (R00787, EC 1.7.1.15). Catalysed by nitrite reductase (NADH) large subunit: CCZ37_15045; nitrite reductase (NADH) small subunit: nirD (CCZ37_15050).

Further reactions:
* Carbamoyl phosphate => Carbamate. ATP + Carbamate <=> ADP + Carbamoyl phosphate (R01395, EC 2.7.2.2). Catalysed by carbamate kinase: arcC (CCZ37_12030).
* Ammonia => L-Glutamine. ATP + L-Glutamate + Ammonia <=> ADP + Orthophosphate + L-Glutamine (R00253, EC 6.3.1.2). Catalysed by glutamine synthetase: glnA (CCZ37_00325).
* L-Glutamate <=> Ammonia. L-Glutamate + NAD+ + H2O <=> 2-Oxoglutarate + Ammonia + NADH + H+ (R00243, EC 1.4.1.2). Catalysed by glutamate dehydrogenase: CCZ37_06320.
* L-Glutamate <=> Ammonia. L-Glutamate + NADP+ + H2O <=> 2-Oxoglutarate + Ammonia + NADPH + H+ (R00248, EC 1.4.1.13). Catalysed by glutamate synthase (NADPH) large chain: CCZ37_10375, CCZ37_10385; glutamate synthase (NADPH) small chain: gltD (CCZ37_10380), CCZ37_10390.
* L-Glutamine => L-Glutamate. 2 L-Glutamate + NADP+ <=> L-Glutamine + 2-Oxoglutarate + NADPH + H+ (R00114, EC 1.4.1.13). Catalysed by glutamate synthase (NADPH) large chain: CCZ37_10375, CCZ37_10385; glutamate synthase (NADPH) small chain: gltD, CCZ37_10390.
* CO2 => HCO3-. HCO3- + H+ <=> CO2 + H2O (R10092, EC 4.2.1.1). Catalysed by carbonic anhydrase: CCZ37_02480; carbonic anhydrase: CCZ37_14875.

Modules complete in this genome:
* Dissimilatory nitrate reduction, nitrate => ammonia (M00530)
